Organism: Miscanthus sinensis
Source: MapMan bin assignment (PLAZA 5.0)

Genes assigned to this bin (4):
Misin08G043300, Misin15G102400, Misin07G049200, Misin14G080900

MapMan bin: Protein biosynthesis > ribosome biogenesis > rRNA biosynthesis > ITS1 rRNA removal > pre-rRNA cleavage factor (SLX9)
Identifier: 17.1.1.8.2
Parent bin: Protein biosynthesis > ribosome biogenesis > rRNA biosynthesis > ITS1 rRNA removal
